Lipid A biosynthesis in Thermodesulfobium narugense DSM 14796

Genome GCF_000212395.1 (Clostridia); 9 of 9 orthologous groups present.

- LpxA, Acyl-[acyl carrier protein]--UDP-N-acetylglucosamine O-acyltransferase (COG1043; EC 2.3.1.129): THENA_RS00310 (WP_013755443.1, 261 aa)
  a (3R)-hydroxyacyl-[ACP] + UDP-N-acetyl-alpha-D-glucosamine = a UDP-3-O-[(3R)-3-hydroxyacyl]-N-acetyl-alpha-D-glucosamine + holo-[ACP]
- LpxC, UDP-3-O-acyl-N-acetylglucosamine deacetylase (COG0774; EC 3.5.1.108): THENA_RS00300 (WP_083816078.1, 264 aa)
  a UDP-3-O-[(3R)-3-hydroxyacyl]-N-acetyl-alpha-D-glucosamine + H2O = a UDP-3-O-[(3R)-3-hydroxyacyl]-alpha-D-glucosamine + acetate
- LpxD, UDP-3-O-[3-hydroxymyristoyl] glucosamine N-acyltransferase (COG1044; EC 2.3.1.191): THENA_RS00290 (WP_013755439.1, 346 aa)
  a UDP-3-O-[(3R)-3-hydroxyacyl]-alpha-D-glucosamine + a (3R)-hydroxyacyl-[ACP] = a UDP-2-N,3-O-bis[(3R)-3-hydroxyacyl]-alpha-D-glucosamine + holo-[ACP] + H(+)
- LpxB, Lipid A disaccharide synthetase (COG0763; EC 2.4.1.182): THENA_RS08465 (WP_013756985.1, 379 aa)
  a lipid X + a UDP-2-N,3-O-bis[(3R)-3-hydroxyacyl]-alpha-D-glucosamine = a lipid A disaccharide + UDP + H(+)
- LpxK, Tetraacyldisaccharide-1-P 4'-kinase (Lipid A 4'-kinase) (COG1663; EC 2.7.1.130): THENA_RS07150 (WP_013756731.1, 356 aa)
  a lipid A disaccharide + ATP = a lipid IVA + ADP + H(+)
- KdsA, 3-deoxy-D-manno-octulosonic acid (KDO) 8-phosphate synthase (COG2877; EC 2.5.1.55): THENA_RS00315 (WP_013755444.1, 272 aa)
  D-arabinose 5-phosphate + phosphoenolpyruvate + H2O = 3-deoxy-alpha-D-manno-2-octulosonate-8-phosphate + phosphate
- KdsB, CMP-2-keto-3-deoxyoctulosonic acid synthetase (COG1212; EC 2.7.7.38): THENA_RS07155 (WP_013756732.1, 245 aa)
  3-deoxy-alpha-D-manno-oct-2-ulosonate + CTP = CMP-3-deoxy-beta-D-manno-octulosonate + diphosphate
- KdtA, 3-deoxy-D-manno-octulosonic-acid transferase (COG1519; EC 2.4.99.12;EC 2.4.99.13): THENA_RS07145 (WP_169309426.1, 422 aa)
  a lipid IVA + CMP-3-deoxy-beta-D-manno-octulosonate = an alpha-Kdo-(2->6)-lipid IVA + CMP + H(+); an alpha-Kdo-(2->6)-lipid IVA + CMP-3-deoxy-beta-D-manno-octulosonate = an alpha-Kdo-(2->4)-alpha-Kdo-(2->6)-lipid IVA + CMP + H(+)
- LpxP, Palmitoleoyl-ACP: Kdo2-lipid-IV acyltransferase (COG1560; EC 2.3.1.242): THENA_RS02915 (WP_013755942.1, 288 aa), THENA_RS02930 (WP_281054582.1, 251 aa), THENA_RS05995 (WP_041437958.1, 296 aa)
  (9Z)-hexadecenoyl-[ACP] + alpha-Kdo-(2->4)-alpha-Kdo-(2->6)-lipid IVA (E. coli) = (9Z)-hexadecenoyl-(Kdo)2-lipid IVA (E. coli) + holo-[ACP]
